Organism: Microbacterium lacticum. Proteins placed by automatic annotation (unreviewed entries).

Sub-pathway: phenylpyruvate from prephenate
Step 1 of 1: prephenate dehydratase (EC 4.2.1.51). Genes: FHX68_2272 (A0A4Y3UQ72)
  prephenate + H(+) = 3-phenylpyruvate + CO2 + H2O [RHEA:21648]

Pathway: L-phenylalanine biosynthesis (amino-acid biosynthesis) in Microbacterium lacticum.
